Chorismate biosynthesis in Aequorivita sublithincola DSM 14238

Class: Metabolic intermediate biosynthesis. Proteins placed by automatic annotation (unreviewed entries).

Sub-pathway: chorismate from D-erythrose 4-phosphate and phosphoenolpyruvate
Step 3 of 7: 3-dehydroquinate dehydratase (EC 4.2.1.10). Genes: aroQ (Aeqsu_2620, I3YYK5)
  3-dehydroquinate = 3-dehydroshikimate + H2O [RHEA:21096]
Step 5 of 7: shikimate kinase (EC 2.7.1.71). Genes: aroK (Aeqsu_0291, I3YS39)
  shikimate + ATP = 3-phosphoshikimate + ADP + H(+) [RHEA:13121]
Step 6 of 7: 3-phosphoshikimate 1-carboxyvinyltransferase (EC 2.5.1.19). Genes: aroA (Aeqsu_1855, I3YWG3)
  3-phosphoshikimate + phosphoenolpyruvate = 5-O-(1-carboxyvinyl)-3-phosphoshikimate + phosphate [RHEA:21256]
Step 7 of 7: chorismate synthase (EC 4.2.3.5). Genes: aroC (Aeqsu_2732, I3YYW5)
  5-O-(1-carboxyvinyl)-3-phosphoshikimate = chorismate + phosphate [RHEA:21020]
